Terpenoid backbone biosynthesis in Clostridium hylemonae DSM 15053
Subsystem of AGORA2 Clostridium hylemonae DSM 15053, a genome-scale metabolic model of Clostridium hylemonae DSM 15053, version 2.01. It holds 13 reactions and 11 genes.

reaction | equation | compartment | EC | gene rule | PMID
DXPS: 1-deoxy-D-xylulose 5-phosphate synthase | Glyceraldehyde 3-phosphate + H+ + Pyruvate → CO2 + 1-deoxy-D-xylulose 5-phosphate | cytosol | 4.1.3.37 | 553973.6.2286.peg | -
DXPRIr: 1-deoxy-D-xylulose reductoisomerase, reversible | 1-deoxy-D-xylulose 5-phosphate + H+ + NADPH ⇌ 2-C-methyl-D-erythritol 4-phosphate + NADP+ | cytosol | 1.1.1.267 | 553973.6.peg.1982 | -
MEPCT: 2-C-methyl-D-erythritol 4-phosphate cytidylyltransferase | 2-C-methyl-D-erythritol 4-phosphate + CTP + H+ → 4-(cytidine 5-diphospho)-2-C-methyl-D-erythritol + Diphosphate | cytosol | 2.7.7.60 | 553973.6.peg.1769 or 553973.6.peg.3526 | -
CDPMEK: 4-(cytidine 5-diphospho)-2-C-methyl-D-erythritol kinase | 4-(cytidine 5-diphospho)-2-C-methyl-D-erythritol + ATP → 2-phospho-4-(cytidine 5-diphospho)-2-C-methyl-D-erythritol + ADP + H+ | cytosol | 2.7.1.148 | 553973.6.peg.3300 | -
MECDPS: 2-C-methyl-D-erythritol 2,4-cyclodiphosphate synthase | 2-phospho-4-(cytidine 5-diphospho)-2-C-methyl-D-erythritol → 2-C-methyl-D-erythritol 2,4-cyclodiphosphate + CMP | cytosol | 4.6.1.12 | 553973.6.peg.2684 | -
MECDPDH2: 2C-methyl-D-erythritol 2,4 cyclodiphosphate dehydratase | 2-C-methyl-D-erythritol 2,4-cyclodiphosphate + NADH → 1-hydroxy-2-methyl-2-(E)-butenyl 4-diphosphate + H2O + NAD+ | cytosol | 1.17.7.1 | 553973.6.peg.95 | -
DMPPS: 1-hydroxy-2-methyl-2-(E)-butenyl 4-diphosphate reductase (dmpp) | 1-hydroxy-2-methyl-2-(E)-butenyl 4-diphosphate + H+ + NADH → Dimethylallyl diphosphate + H2O + NAD+ | cytosol | 1.17.1.2 | 553973.6.peg.2463 and 553973.6.peg.2464 | -
DMPPS2r: 4-hydroxy-3-methylbut-2-enyl diphosphate reductase (NADP), reversible | 1-hydroxy-2-methyl-2-(E)-butenyl 4-diphosphate + H+ + NADPH ⇌ Dimethylallyl diphosphate + H2O + NADP+ | cytosol | 1.17.1.2 | 553973.6.peg.2463 and 553973.6.peg.2464 | -
IPDPS: 1-hydroxy-2-methyl-2-(E)-butenyl 4-diphosphate reductase (ipdp) | 1-hydroxy-2-methyl-2-(E)-butenyl 4-diphosphate + H+ + NADH → H2O + Isopentenyl diphosphate + NAD+ | cytosol | 1.17.1.2 | 553973.6.peg.2463 and 553973.6.peg.2464 | -
GGTT: geranylgeranyltranstransferase | 2-trans,6-trans,10-trans-geranylgeranyl diphosphate(3-) + Isopentenyl diphosphate → all-trans-Pentaprenyl diphosphate + Diphosphate | cytosol | 2.5.1.81 | 553973.6.peg.2453 and 553973.6.peg.2454 | -
PPTT: trans-pentaprenyltranstransferase | Isopentenyl diphosphate + all-trans-Pentaprenyl diphosphate → all-trans-Hexaprenyl diphosphate + Diphosphate | cytosol | 2.5.1.90 | 553973.6.peg.2453 and 553973.6.peg.2454 | -
HEXTT: trans-hexaprenyltranstransferase | all-trans-Hexaprenyl diphosphate + Isopentenyl diphosphate → all-trans-Heptaprenyl diphosphate + Diphosphate | cytosol | 2.5.1.30 | 553973.6.peg.2453 and 553973.6.peg.2454 | -
IPDPS2: isopentenyl-diphosphateNAD(P)+ oxidoreductase | 1-hydroxy-2-methyl-2-(E)-butenyl 4-diphosphate + H+ + NADPH → H2O + Isopentenyl diphosphate + NADP+ | cytosol | 1.17.1.2 | 553973.6.peg.2463 and 553973.6.peg.2464 | -